# Zbp1
Organism: Mus musculus (translated from human by orthology)
Identifier: A2APF7

Regulation collected from pathway and interaction resources:
- Foxp3 (Forkhead box protein P3) regulates transcription of Zbp1 [HTRIdb; PMID 20554955]
- Tcf7l2 induces transcription of Zbp1 [NTNU.Curated; PMID 18490442]
- Binding partners, no direction known: Irf7 [KEGG, Wang]